Organism: Lotus japonicus
Source: MapMan bin assignment (PLAZA 5.0)

Genes assigned to this bin (2):
- Lj4g0008630
- Lj4g0019755

MapMan bin: External stimuli response > salinity > SOS (Salt Overly Sensitive) signalling pathway > sodium:proton antiporter (SOS1)
Identifier: 26.6.1.2
Parent bin: External stimuli response > salinity > SOS (Salt Overly Sensitive) signalling pathway
